# OR4D10
Organism: Homo sapiens
Evidence: text mining, prediction, high-throughput screens or automatic expansion of pathway diagrams; not curated as such by hand
Identifier: Q8NGI6
Protein name: Olfactory receptor 4D10

Text-mined or predicted regulation:
1. Transcription factors without a cited paper, each regulates transcription of OR4D10: STAT1 [PAZAR, DoRothEA confidence D]

Intercellular roles and location: cell surface, plasma membrane, receptor, transmembrane